Organism: Oryza sativa ssp. japonica
Source: MapMan bin assignment (PLAZA 5.0)

Genes assigned to this bin (8):
- LOC4327094 (protein MALE DISCOVERER 2)
- LOC4351262 (protein MALE DISCOVERER 2)
- LOC4338509 (probable inactive receptor-like protein kinase At3g56050)
- LOC4339596 (protein MALE DISCOVERER 2)
- LOC4339075 (protein MALE DISCOVERER 2)
- LOC4325509 (protein MALE DISCOVERER 2)
- LOC4332528 (probable inactive receptor-like protein kinase At3g56050)
- LOC4344381 (protein MALE DISCOVERER 2)

MapMan bin: Protein modification > phosphorylation > TKL protein kinase superfamily > LRR-VI protein kinase families > protein kinase (LRR-VI-2)
Identifier: 18.4.1.6.2
Parent bin: Protein modification > phosphorylation > TKL protein kinase superfamily > LRR-VI protein kinase families
